EMBL GEMs Methylocystis parvus OBBP: Citric Acid Cycle
Organism: Methylocystis parvus OBBP
10 reactions and 13 genes.
The model file names no subsystems; reactions are grouped by the subsystem or pathway that their identifiers have in BiGG, VMH, KEGG or MetaCyc, so a group may be only a fragment of its pathway.

1. Oxoglutarate dehydrogenase (dihydrolipoamide S-succinyltransferase) (AKGDb), EC 2.3.1.61
   CoA + S Succinyldihydrolipoamide => Succinyl-CoA + Dihydrolipoamide  (cytosol)
   Genes: WP_016920495.1

2. Succinyl-CoA synthetase (ADP-forming) (SUCOAS), EC 6.2.1.5
   ATP + CoA + Succinate <=> ADP + Phosphate + Succinyl-CoA  (cytosol)
   Genes: (WP_016920283.1 and WP_016920497.1) or (WP_016920283.1 and WP_016922077.1) or (WP_016920497.1 and WP_016922078.1)

3. Fumarase (FUM), EC 4.2.1.2
   Fumarate + H2O <=> L-Malate  (cytosol)
   Genes: WP_016918558.1

4. Malate dehydrogenase (MDH), EC 1.1.1.37
   L-Malate + NAD+ <=> H+ + NADH + Oxaloacetate  (cytosol)
   Genes: WP_016920295.1 or WP_016922099.1

5. Citrate synthase (CS), EC 2.3.3.3
   Acetyl-CoA + H2O + Oxaloacetate => Citrate + CoA + H+  (cytosol)
   Genes: WP_016918470.1

6. Aconitase (ACONT), EC 4.2.1.3
   Citrate <=> Isocitrate  (cytosol)
   Genes: WP_016918491.1

7. Aconitase (half-reaction B, Isocitrate hydro-lyase) (ACONTb), EC 4.2.1.3
   Cis-Aconitate + H2O <=> Isocitrate  (cytosol)
   Genes: WP_016918491.1

8. Isocitrate dehydrogenase (NADP) (ICDHyr), EC 1.1.1.42
   Isocitrate + NADP+ <=> 2-Oxoglutarate + CO2 + NADPH  (cytosol)
   Genes: WP_016921464.1

9. 2-Oxogluterate dehydrogenase (AKGDH), EC 2.3.1.61
   2-Oxoglutarate + CoA + NAD+ => CO2 + NADH + Succinyl-CoA  (cytosol)
   Genes: WP_016919888.1 and WP_016920495.1 and WP_016920496.1

10. Aconitase (half-reaction A, Citrate hydro-lyase) (ACONTa), EC 4.2.1.3
   Citrate <=> Cis-Aconitate + H2O  (cytosol)
   Genes: WP_016918491.1